Lipid metabolism > lipid degradation > fatty acid degradation > auxiliary degradation activities > dodecenoyl-CoA isomerase
Oryza sativa Kitaake, MapMan bin assignment (PLAZA 5.0)

Identifier: 5.7.3.5.1
Parent bin: Lipid metabolism > lipid degradation > fatty acid degradation > auxiliary degradation activities

Genes assigned to this bin (2):
- OsKitaake05g235600
- OsKitaake01g075000
